Protein homeostasis > ubiquitin-proteasome system > N-degron pathways > Ac/N-degron pathway > Doa10 E3 ubiquitin ligase complex > E3 ubiquitin ligase component Doa10
Zea mays, MapMan bin assignment (PLAZA 5.0)

Identifier: 19.2.1.1.1.1
Parent bin: Protein homeostasis > ubiquitin-proteasome system > N-degron pathways > Ac/N-degron pathway > Doa10 E3 ubiquitin ligase complex

Genes assigned to this bin (2):
- LOC100501213 (probable E3 ubiquitin ligase SUD1)
- LOC103638745 (probable E3 ubiquitin ligase SUD1)
